Ubiquinone biosynthesis in Phascolarctobacterium faecium JCM 30894

Genome GCF_003945365.1 (Negativicutes); 3 of 9 orthologous groups present.

- UbiD, 3-polyprenyl-4-hydroxybenzoate decarboxylase catalytic subunit (COG0043; EC 4.1.1.98): PFJ30894_RS07860 (WP_021718425.1, 480 aa), PFJ30894_RS07885 (WP_125669510.1, 492 aa), PFJ30894_RS10655 (WP_125669797.1, 494 aa)
- UbiX, 3-polyprenyl-4-hydroxybenzoate decarboxylase partner subunit (COG0163; EC 2.5.1.129): PFJ30894_RS01320 (WP_125668837.1, 187 aa), PFJ30894_RS07905 (WP_021718434.1, 187 aa), PFJ30894_RS10645 (WP_125669796.1, 191 aa)
- UbiG, 2-polyprenyl-6-hydroxyphenol methylase (COG2227; EC 2.1.1.222): PFJ30894_RS11645 (WP_125669889.1, 257 aa)
Not found in this genome: UbiC (COG3161), UbiA (COG0382), UbiH (COG0654), AarF (COG0661), COQ7 (COG2941), COQ4 (COG5031)
